Organism: Pseudonocardia oroxyli. Proteins placed by automatic annotation (unreviewed entries).

Member: enoyl-[acyl-carrier-protein] reductase (NADH) (EC 1.3.1.9). Genes: SAMN05216377_103104 (A0A1G7HS26)
  a 2,3-saturated acyl-[ACP] + NAD(+) = a (2E)-enoyl-[ACP] + NADH + H(+) [RHEA:10240]

Pathway: mycolic acid biosynthesis (lipid metabolism) in Pseudonocardia oroxyli.
